Lipopolysaccharide biosynthesis in Streptococcus anginosus F0211
Subsystem of AGORA2 Streptococcus anginosus F0211, a genome-scale metabolic model of Streptococcus anginosus F0211, version 2.01. It holds 3 reactions and 4 genes.

- glucosyl-galactosyl-glucosyl-inner core oligosaccharide lipid A + UDPglucose -> glucosyl-glucosyl-galactosyl-glucosyl-inner core oligosaccharide lipid A + H+ + UDP in the cytosol. glucosyltransferase III (LPS core synthesis) (EC 2.4.1.-), encoded by HMPREF0813_RS08545.
- CTP + 3-Deoxy-D-manno-2-octulosonate -> CMP-3-deoxy-D-manno-octulosonate + Diphosphate in the cytosol. 3-deoxy-manno-octulosonate cytidylyltransferase (EC 2.7.7.38), encoded by HMPREF0813_RS03970 or WP_003028511.1.
- dTDP-4-dehydro-6-deoxy-L-mannose(2-) + H+ + NADPH <-> dTDP-L-rhamnose + NADP+ in the cytosol. dTDP-4-dehydrorhamnose reductase, reversible (EC 1.1.1.133), encoded by HMPREF0813_RS00995 or HMPREF0813_RS00995.